Pyridoxine 5'-phosphate biosynthesis in Chitinophaga japonensis

Class: Cofactor biosynthesis. Proteins placed by automatic annotation (unreviewed entries).

Sub-pathway: pyridoxine 5'-phosphate from D-erythrose 4-phosphate
Step 3 of 5: phosphoserine transaminase (EC 2.6.1.52). Genes: serC (LX66_1568, A0A562TFY8)
  4-(phosphooxy)-L-threonine + 2-oxoglutarate = (R)-3-hydroxy-2-oxo-4-phosphooxybutanoate + L-glutamate [RHEA:16573]
  O-phospho-L-serine + 2-oxoglutarate = 3-phosphooxypyruvate + L-glutamate [RHEA:14329]
Step 5 of 5: pyridoxine 5'-phosphate synthase (EC 2.6.99.2). Genes: pdxJ (LX66_2638, A0A562T5A7)
  3-amino-2-oxopropyl phosphate + 1-deoxy-D-xylulose 5-phosphate = pyridoxine 5'-phosphate + phosphate + 2 H2O + H(+) [RHEA:15265]
